L-glutamate degradation via mesaconate pathway in Halarsenatibacter silvermanii

Class: Amino-acid degradation. Proteins placed by automatic annotation (unreviewed entries).

Sub-pathway: acetate and pyruvate from L-glutamate
Step 1 of 4: methylaspartate mutase (EC 5.4.99.1). Genes: glmS (SAMN04488692_1177, A0A1G9QK63), glmE (SAMN04488692_1179, A0A1G9QM43)
  (2S,3S)-3-methyl-L-aspartate = L-glutamate [RHEA:12857]
Step 2 of 4: methylaspartate ammonia-lyase (EC 4.3.1.2). Genes: SAMN04488692_11710 (A0A1G9QK76)
  (2S,3S)-3-methyl-L-aspartate = mesaconate + NH4(+) [RHEA:12829]
